A KEGG organism pathway
Organism: Blautia massiliensis (Prokaryotes > Bacteria > Clostridia > Blautia)
Genes are placed on KEGG's reference pathway by orthology. The organism may not use every step.

## Genes
* mutS (LK422_07325): DNA mismatch repair protein MutS [K03555]
* LK422_11605: endonuclease MutS2 [K07456]
* mutL (LK422_07320): DNA mismatch repair endonuclease MutL [K03572]
* LK422_04140: AAA family ATPase [K03657; EC 5.6.2.4]
* LK422_11205: ATP-dependent helicase [K03657; EC 5.6.2.4]
* pcrA (LK422_14175): DNA helicase PcrA [K03657; EC 5.6.2.4]
* xseA (LK422_11135): exodeoxyribonuclease VII large subunit [K03601; EC 3.1.11.6]
* xseB (LK422_11130): exodeoxyribonuclease VII small subunit [K03602; EC 3.1.11.6]
* recJ (LK422_10215): single-stranded-DNA-specific exonuclease RecJ [K07462; EC 3.1.-.-]
* LK422_04525: single-stranded DNA-binding protein [K03111]
* LK422_17280: single-stranded DNA-binding protein [K03111]
* LK422_17165: DNA polymerase III subunit alpha [K02337; EC 2.7.7.7]
* LK422_11750: PolC-type DNA polymerase III [K03763; EC 2.7.7.7]
* dnaN (LK422_16605): DNA polymerase III subunit beta [K02338; EC 2.7.7.7]
* dnaX (LK422_02535): DNA polymerase III subunit gamma/tau [K02343; EC 2.7.7.7]
* holA (LK422_02925): DNA polymerase III subunit delta [K02340; EC 2.7.7.7]
* holB (LK422_16745): DNA polymerase III subunit delta' [K02341; EC 2.7.7.7]
* ligA (LK422_01125): NAD-dependent DNA ligase LigA [K01972; EC 6.5.1.2]
* ligA (LK422_09795): NAD-dependent DNA ligase LigA [K01972; EC 6.5.1.2]

The pathway described above: Mismatch repair - Blautia massiliensis
KEGG pathway bmas03430
Class: Genetic Information Processing > Replication and repair
